MapMan bin: Photosynthesis > photophosphorylation > cytochrome b6/f complex > assembly > CCS cytochrome f/c6 maturation system (system II) > CcsB component
Species: Cyanidioschyzon merolae
Database: MapMan bin assignment (Mercator4 X4, Ensembl Plants 39)
Identifier: 1.1.2.9.2.2
Parent bin: Photosynthesis > photophosphorylation > cytochrome b6/f complex > assembly > CCS cytochrome f/c6 maturation system (system II)

Genes assigned to this bin (1):
- ccs1 (c-type cytochrome biogenensis protein)
